# Amino acid metabolism > biosynthesis > serine family > cysteine > O-acetylserine sulfydrylase (OASS)

Organism: Capsicum annuum
Source: MapMan bin assignment (PLAZA 5.0)

Genes assigned to this bin (2):
- CAN.G378.6
- CAN.G490.14

Identifier: 4.1.4.2.2
Parent bin: Amino acid metabolism > biosynthesis > serine family > cysteine
